Glycogen biosynthesis in Nocardia gamkensis

Class: Glycan biosynthesis. Proteins placed by automatic annotation (unreviewed entries).

Member: glucose-1-phosphate adenylyltransferase (EC 2.7.7.27). Genes: glgC (HGB38_03405, A0A7X6R1K3)
  alpha-D-glucose 1-phosphate + ATP + H(+) = ADP-alpha-D-glucose + diphosphate [RHEA:12120]
Other members. Genes: glgB (HGB38_30130, A0A7X6R6J2)
